One subsystem of 16bestgem Nannochloropsis gaditana, a genome-scale metabolic model of Microchloropsis gaditana: 5 reactions and 7 genes.

reaction | equation | compartment | EC | gene rule | PMID
l-aspartate oxidase | L-aspartate + dioxygen → H+ + 2-iminosuccinate + hydrogen peroxide | cytosol | - | Naga_100001g42 | -
nicotinate-nucleotide pyrophosphorylase | 5-phospho-α-D-ribose 1-diphosphate + quinolinate + 2 H+ → β-nicotinate D-ribonucleotide + diphosphate + CO2 | cytosol | - | (Naga_100313g7) or (Naga_100003g176) | -
nicotinate-nucleotide adenylyltransferase | β-nicotinate D-ribonucleotide + ATP + H+ → nicotinate adenine dinucleotide + diphosphate | cytosol | - | (Naga_101068g1) or (Naga_100155g5) or (Naga_100032g31) | -
Glutamine-dependent NAD(+) synthetase | ATP + nicotinate adenine dinucleotide + L-glutamine + H2O → H+ + L-glutamate + AMP + diphosphate + NAD+ | cytosol | - | Naga_100061g20 | -
Deamino-NAD+:ammonia ligase (AMP-forming) | ammonium + ATP + nicotinate adenine dinucleotide → H+ + AMP + diphosphate + NAD+ | cytosol | - | Naga_100061g20 | -

Genes: Naga_100001g42, Naga_100061g20, Naga_101068g1, Naga_100155g5, Naga_100032g31, Naga_100313g7, Naga_100003g176

Subsystem: NAD de novo biosynthesis I (from aspartate)